Ribosome 30S subunit in Nibribacter ruber BT10

Genome GCF_009913235.1 (Bacteroidota); 20 of 21 orthologous groups present.

- RpsA, Ribosomal protein S1 (COG0539): GU926_RS01365 (WP_160688315.1, 630 aa)
- RpsB, Ribosomal protein S2 (COG0052): GU926_RS15660 (WP_066508735.1, 253 aa)
- RpsC, Ribosomal protein S3 (COG0092): GU926_RS15355 (WP_160693423.1, 260 aa)
- RpsD, Ribosomal protein S4 or related protein (COG0522): GU926_RS15455 (WP_160693449.1, 201 aa)
- RpsE, Ribosomal protein S5 (COG0098): GU926_RS15410 (WP_160693441.1, 172 aa)
- RpsF, Ribosomal protein S6 (COG0360): GU926_RS06545 (WP_160690163.1, 124 aa)
- RpsG, Ribosomal protein S7 (COG0049): GU926_RS15310 (WP_160693411.1, 155 aa)
- RpsH, Ribosomal protein S8 (COG0096): GU926_RS15395 (WP_160693435.1, 132 aa)
- RpsI, Ribosomal protein S9 (COG0103): GU926_RS15665 (WP_160693518.1, 128 aa)
- RpsJ, Ribosomal protein S10 (COG0051): GU926_RS15320 (WP_048919298.1, 101 aa)
- RpsK, Ribosomal protein S11 (COG0100): GU926_RS15450 (WP_066508659.1, 130 aa)
- RpsL, Ribosomal protein S12 (COG0048): GU926_RS15305 (WP_160693409.1, 139 aa)
- RpsM, Ribosomal protein S13 (COG0099): GU926_RS15445 (WP_066508657.1, 125 aa)
- RpsN, Ribosomal protein S14 (COG0199): GU926_RS15390 (WP_160693433.1, 89 aa)
- RpsO, Ribosomal protein S15P/S13E (COG0184): GU926_RS02220 (WP_160688605.1, 91 aa)
- RpsP, Ribosomal protein S16 (COG0228): GU926_RS16000 (WP_160693629.1, 191 aa)
- RpsQ, Ribosomal protein S17 (COG0186): GU926_RS15370 (WP_160693427.1, 85 aa)
- RpsS, Ribosomal protein S19 (COG0185): GU926_RS15345 (WP_066508617.1, 92 aa)
- RpsT, Ribosomal protein S20 (COG0268): GU926_RS16875 (WP_066509191.1, 85 aa)
- RpsU, Ribosomal protein S21 (COG0828): GU926_RS14965 (WP_160693291.1, 64 aa)
Not found in this genome: RpsR (COG0238)
